L-arginine biosynthesis in Vreelandella nanhaiensis

Class: Amino-acid biosynthesis. Proteins placed by automatic annotation (unreviewed entries).

Sub-pathway: N(2)-acetyl-L-ornithine from L-glutamate
Step 1 of 4: amino-acid N-acetyltransferase (EC 2.3.1.1). Genes: argA (ELY38_01860, A0A433KXN1)
  L-glutamate + acetyl-CoA = N-acetyl-L-glutamate + CoA + H(+) [RHEA:24292]
Step 1 of 4: amino-acid N-acetyltransferase (EC 2.3.1.1); glutamate N-acetyltransferase (EC 2.3.1.35). Genes: argJ (ELY38_17865, A0A3S1DJT4)
  L-glutamate + acetyl-CoA = N-acetyl-L-glutamate + CoA + H(+) [RHEA:24292]
  N(2)-acetyl-L-ornithine + L-glutamate = N-acetyl-L-glutamate + L-ornithine [RHEA:15349]
Step 2 of 4: acetylglutamate kinase (EC 2.7.2.8). Genes: argB (ELY38_03290, A0A433KYQ1)
  N-acetyl-L-glutamate + ATP = N-acetyl-L-glutamyl 5-phosphate + ADP [RHEA:14629]
Step 3 of 4: N-acetyl-gamma-glutamyl-phosphate reductase (EC 1.2.1.38). Genes: argC (ELY38_10595, A0A3S0XVJ5)
  N-acetyl-L-glutamate 5-semialdehyde + phosphate + NADP(+) = N-acetyl-L-glutamyl 5-phosphate + NADPH + H(+) [RHEA:21588]
Step 4 of 4: acetylornithine transaminase (EC 2.6.1.11). Genes: argD (ELY38_04220, A0A433KVH3)
  N(2)-acetyl-L-ornithine + 2-oxoglutarate = N-acetyl-L-glutamate 5-semialdehyde + L-glutamate [RHEA:18049]

Sub-pathway: carbamoyl phosphate from bicarbonate
Step 1 of 1: carbamoyl-phosphate synthase (glutamine-hydrolyzing) (EC 6.3.5.5). Genes: carA (ELY38_15490, A0A433KI42)
  hydrogencarbonate + L-glutamine + 2 ATP + H2O = carbamoyl phosphate + L-glutamate + 2 ADP + phosphate + 2 H(+) [RHEA:18633]
  L-glutamine + H2O = L-glutamate + NH4(+) [RHEA:15889]
Step 1 of 1: carbamoyl-phosphate synthase (glutamine-hydrolyzing) (EC 6.3.5.5); carbamoyl-phosphate synthase (ammonia) (EC 6.3.4.16). Genes: carB (ELY38_15485, A0A3S0W1F4)
  hydrogencarbonate + L-glutamine + 2 ATP + H2O = carbamoyl phosphate + L-glutamate + 2 ADP + phosphate + 2 H(+) [RHEA:18633]
  hydrogencarbonate + NH4(+) + 2 ATP = carbamoyl phosphate + 2 ADP + phosphate + 2 H(+) [RHEA:18029]

Sub-pathway: L-arginine from L-ornithine and carbamoyl phosphate
Step 2 of 3: argininosuccinate synthase (EC 6.3.4.5). Genes: argG (ELY38_09935, A0A3S1DQB8)
  L-citrulline + L-aspartate + ATP = 2-(N(omega)-L-arginino)succinate + AMP + diphosphate + H(+) [RHEA:10932]
Step 3 of 3: argininosuccinate lyase (EC 4.3.2.1). Genes: argH (ELY38_11410, A0A433KNW1)
  2-(N(omega)-L-arginino)succinate = fumarate + L-arginine [RHEA:24020]
